A KEGG organism pathway
Organism: Vulpes lagopus (Arctic fox) (Eukaryotes > Animals > Mammals > Carnivora)
The steps and any description are KEGG's general ones. This genome's genes are matched to them by orthology.

## Interactions and regulation (reference wiring, genes placed by orthology)
* TGFBR1/TGFBR2 phosphorylates SMAD2/SMAD3.
* The complex of SH3KBP1 + SH3GL3 group (SH3GL3, SH3GL1, SH3GL2, SH3GLB1, SH3GLB2) + CBL/CBLB/CBLC binds EGFR group (EGFR, PDGFRA, FGFR2, FGFR3, FGFR4, IGF1R).
* The complex of EPN3/EPN1/EPN2 + EPS15/EPS15L1 binds EGFR group.
* The complex of CLTA group (CLTA, CLTB, CLTC, 121475742 [CLTC]) + AP2A1 group (AP2A1, AP2A2, AP2B1, AP2M1, AP2S1) binds EHD2.
* CBL group (CBL, CBLB, CBLC, NEDD4, NEDD4L, MDM2, TRAF6, RNF41, ITCH, SMURF2, SMURF1, WWP1) ubiquitinates EGFR group.
* The complex of LDLRAP1 + DAB2 binds LDLR.
* The complex of GRK1 group (GRK1, GRK7, GRK2, GRK3, GRK5, GRK6, GRK4) + ARRB1/ARRB2 phosphorylates CXCR4 group (CXCR4, 121494212 [CCR5], 121480689 [CXCR1], 121480684 [CXCR2]).
* RHOA binds IL2RA/IL2RB/IL2RG.
* SRC phosphorylates CAV1/CAV2/CAV3.
* VPS45 binds RBSN.
* RBSN binds RAB4A and EHD1.
* RAB4A binds RUFY2/RUFY1.
* EHD1 binds RAB11FIP2/RAB11FIP1/RAB11FIP5.
* RAB11FIP2/RAB11FIP1/RAB11FIP5 binds RAB11A/RAB11B.
* CHMP5 binds VPS4B/VPS4A.
* VPS4B/VPS4A binds VTA1.
* CHMP7 binds CHMP4B/CHMP4A/CHMP4C.
* CHMP4B/CHMP4A/CHMP4C binds PDCD6IP.
* CHMP1B/CHMP1A binds the complex of VPS4B/VPS4A + VTA1 and CHMP2A/CHMP2B.
* HGS binds STAM2/STAM.
* MVB12B/MVB12A binds PDCD6IP.

## Genes
* PIP5K1B (121484551): phosphatidylinositol 4-phosphate 5-kinase type-1 beta [K00889; EC 2.7.1.68]
* PIP5K1A (121490829): phosphatidylinositol 4-phosphate 5-kinase type-1 alpha isoform X1 [K00889; EC 2.7.1.68]
* PIP5K1C (121494498): phosphatidylinositol 4-phosphate 5-kinase type-1 gamma isoform X1 [K00889; EC 2.7.1.68]
* GRK1 (121477034): rhodopsin kinase GRK1 [K00909; EC 2.7.11.14]
* GRK7 (121478597): rhodopsin kinase GRK7 isoform X1 [K00909; EC 2.7.11.14]
* GRK2 (121471974): beta-adrenergic receptor kinase 1 isoform X1 [K00910; EC 2.7.11.15]
* GRK3 (121475364): beta-adrenergic receptor kinase 2 isoform X1 [K00910; EC 2.7.11.15]
* PLD1 (121477350): phospholipase D1 isoform X1 [K01115; EC 3.1.4.4]
* PLD2 (121500703): phospholipase D2 [K01115; EC 3.1.4.4]
* DNM1 (121472945): dynamin-1 isoform X1 [K01528; EC 3.6.5.5]
* DNM3 (121489797): dynamin-3 isoform X1 [K01528; EC 3.6.5.5]
* HRAS (121472124): GTPase HRas isoform X1 [K02833]
* TRAF6 (121471306): TNF receptor-associated factor 6 [K03175; EC 2.3.2.27]
* HSPA1L (121473836): heat shock 70 kDa protein 1-like [K03283]
* 121474768: LOW QUALITY PROTEIN: heat shock cognate 71 kDa protein-like [K03283]
* 121482391: LOW QUALITY PROTEIN: heat shock cognate 71 kDa protein-like [K03283]
* HSPA1A (121489039): heat shock 70 kDa protein 1A [K03283]
* 121489045: heat shock 70 kDa protein 1 [K03283]
* 121492139: LOW QUALITY PROTEIN: heat shock cognate 71 kDa protein-like [K03283]
* 121495586: LOW QUALITY PROTEIN: heat shock cognate 71 kDa protein-like [K03283]
* HSPA8 (121499687): heat shock cognate 71 kDa protein [K03283]
* 121480689: C-X-C chemokine receptor type 2-like [K04175]
* 121494212: C-C chemokine receptor type 5 isoform X1 [K04180]
* CXCR4 (121481793): C-X-C chemokine receptor type 4 [K04189]
* PARD3 (121496593): partitioning defective 3 homolog isoform X1 [K04237]
* EGFR (121471236): epidermal growth factor receptor [K04361; EC 2.7.10.1]
* PDGFRA (121472891): platelet-derived growth factor receptor alpha isoform X1 [K04363; EC 2.7.10.1]
* TGFBR2 (121478523): TGF-beta receptor type-2 isoform X1 [K04388; EC 2.7.11.30]
* 121484133: cell division control protein 42 homolog [K04393]
* 121496975: cell division control protein 42 homolog [K04393]
* CDC42 (121497282): cell division control protein 42 homolog isoform X1 [K04393]
* ARRB1 (121476058): beta-arrestin [K04439]
* ARRB2 (121501027): beta-arrestin [K04439]
* SMAD2 (121484675): mothers against decapentaplegic homolog 2 [K04500]
* RHOA (121494185): transforming protein RhoA [K04513]
* CLTA (121495548): clathrin light chain A [K04644]
* CLTB (121487947): clathrin light chain B [K04645]
* CLTC (121472960): clathrin heavy chain [K04646]
* 121475742: clathrin heavy chain [K04646]
* TGFBR1 (121495382): TGF-beta receptor type-1 isoform X1 [K04674; EC 2.7.11.30]
* SMURF2 (121473341): E3 ubiquitin-protein ligase SMURF2 [K04678; EC 2.3.2.26]
* SMURF1 (121488050): E3 ubiquitin-protein ligase SMURF1 isoform X1 [K04678; EC 2.3.2.26]
* ZFYVE9 (121480944): MAD, mothers against decapentaplegic interacting protein [K04679]
* ZFYVE16 (121489371): MAD, mothers against decapentaplegic interacting protein [K04679]
* STAM2 (121481948): signal transducing adaptor molecule [K04705]
* STAM (121497440): signal transducing adaptor molecule [K04705]
* CBL (121499521): E3 ubiquitin-protein ligase CBL isoform X1 [K04707; EC 2.3.2.27]
* 121480684: C-X-C chemokine receptor type 2 [K05050]
* IL2RA (121496900): interleukin-2 receptor subunit alpha isoform X1 [K05068]
* IL2RB (121490488): interleukin-2 receptor subunit beta isoform X1 [K05069]
* IL2RG (121483086): cytokine receptor common subunit gamma isoform X1 [K05070]
* IGF1R (121490029): insulin-like growth factor 1 receptor isoform X1 [K05087; EC 2.7.10.1]
* FGFR2 (121484320): fibroblast growth factor receptor 2 isoform X1 [K05093; EC 2.7.10.1]
* FGFR3 (121489705): fibroblast growth factor receptor 3 isoform X1 [K05094; EC 2.7.10.1]
* FGFR4 (121488199): fibroblast growth factor receptor 4 [K05095; EC 2.7.10.1]
* ITCH (121477743): E3 ubiquitin-protein ligase Itchy homolog isoform X1 [K05632; EC 2.3.2.26]
* WWP1 (121498535): NEDD4-like E3 ubiquitin-protein ligase WWP1 isoform X1 [K05633; EC 2.3.2.26]
* SRC (121478063): proto-oncogene tyrosine-protein kinase Src isoform X1 [K05704; EC 2.7.10.2]
* GIT1 (121472922): G protein-coupled receptor kinase interactor 1 [K05737]
* ARPC5L (121473857): actin-related protein 2/3 complex subunit 5-like protein [K05754]
* ARPC5 (121498779): actin-related protein 2/3 complex subunit 5 [K05754]
* ARPC4 (121494463): actin-related protein 2/3 complex subunit 4 [K05755]
* ARPC3 (121475410): actin-related protein 2/3 complex subunit 3 isoform X1 [K05756]
* 121478101: actin-related protein 2/3 complex subunit 3 [K05756]
* 121501574: actin-related protein 2/3 complex subunit 3-like [K05756]
* ARPC1B (121487744): actin-related protein 2/3 complex subunit 1B [K05757]
* ARPC1A (121487822): actin-related protein 2/3 complex subunit 1A [K05757]
* 121500323: LOW QUALITY PROTEIN: actin-related protein 2/3 complex subunit 1B-like [K05757]
* 121475590: LOW QUALITY PROTEIN: actin-related protein 2/3 complex subunit 2-like [K05758]
* ARPC2 (121480637): actin-related protein 2/3 complex subunit 2 [K05758]
* PRKCI (121477501): protein kinase C iota type [K06069; EC 2.7.11.13]
* PARD6B (121478163): partitioning defective 6 homolog beta [K06093]
* PARD6G (121481909): partitioning defective 6 homolog gamma [K06093]
* PARD6A (121500588): partitioning defective 6 homolog alpha isoform X1 [K06093]
* CAV1 (121474662): caveolin 1 [K06278]
* TFRC (121495844): transferrin receptor protein 1 [K06503]
* IGF2R (121484342): cation-independent mannose-6-phosphate receptor [K06564]
* MDM2 (121491185): E3 ubiquitin-protein ligase Mdm2 isoform X1 [K06643; EC 2.3.2.27]
* 121471640: class I histocompatibility antigen, Gogo-OKO alpha chain-like [K06751]
* 121489374: DLA class I histocompatibility antigen, A9/A9 alpha chain-like isoform X1 [K06751]
* 121489381: DLA class I histocompatibility antigen, A9/A9 alpha chain-like isoform X1 [K06751]
* 121501728: LOW QUALITY PROTEIN: DLA class I histocompatibility antigen, A9/A9 alpha chain-like [K06751]
* RAB35 (121475453): Ras-related protein Rab-35 [K07876]
* RAB4A (121487258): Ras-related protein Rab-4A [K07879]
* RAB5A (121478865): ras-related protein Rab-5A [K07887]
* RAB5B (121491264): Ras-related protein Rab-5B [K07888]
* RAB5C (121473647): Ras-related protein Rab-5C [K07889]
* RAB22A (121477987): Ras-related protein Rab-22 [K07891]
* RAB31 (121496012): Ras-related protein Rab-22 [K07891]
* RAB7A (121494780): Ras-related protein Rab-7A [K07897; EC 3.6.5.2]
* RAB8A (121495907): ras-related protein Rab-8A [K07901]
* RAB10 (121491123): Ras-related protein Rab-10 [K07903]
* RAB11A (121484638): Ras-related protein Rab-11A [K07904]
* RAB11B (121495526): Ras-related protein Rab-11B [K07905]
* ARF1 (121474651): ADP-ribosylation factor 1 [K07937]
* 121490505: ADP-ribosylation factor 1-like [K07937]
* 121471710: ADP-ribosylation factor 3 [K07938]
* ARF3 (121479962): ADP-ribosylation factor 3 [K07938]
* ARF4 (121494779): ADP-ribosylation factor 4 [K07939]
* ARF5 (121474479): ADP-ribosylation factor 5 [K07940]
* ARF6 (121493535): ADP-ribosylation factor 6 [K07941]
* GRK5 (121481324): G protein-coupled receptor kinase 5 isoform X1 [K08291; EC 2.7.11.16]
* GRK6 (121488264): G protein-coupled receptor kinase 6 isoform X1 [K08291; EC 2.7.11.16]
* GRK4 (121488859): G protein-coupled receptor kinase 4 [K08291; EC 2.7.11.16]
* DNAJC6 (121500791): putative tyrosine-protein phosphatase auxilin isoform X1 [K09526]
* PML (121477099): E3 SUMO-protein ligase PML [K10054; EC 2.3.2.-]
* CAPZA2 (121474671): F-actin-capping protein subunit alpha-2 [K10364]
* CAPZA3 (121479702): F-actin-capping protein subunit alpha-3 [K10364]
* CAPZA1 (121490732): F-actin-capping protein subunit alpha-1 isoform X1 [K10364]
* CAPZB (121496654): F-actin-capping protein subunit beta isoform X1 [K10365]
* KIF5C (121482077): kinesin heavy chain [K10396; EC 5.6.1.3]
* KIF5A (121492068): kinesin heavy chain [K10396; EC 5.6.1.3]
* KIF5B (121497220): kinesin-1 heavy chain [K10396; EC 5.6.1.3]
* NEDD4 (121484037): E3 ubiquitin-protein ligase NEDD4 isoform X1 [K10591; EC 2.3.2.26]
* SH3GL3 (121488987): endophilin-A [K11247]
* SH3GL1 (121494877): endophilin-A [K11247]
* SH3GL2 (121496131): endophilin-A [K11247]
* SH3GLB1 (121488259): endophilin-B1 [K11248]
* AP2A1 (121484970): AP-2 complex subunit alpha [K11824]
* AP2A2 (121501626): AP-2 complex subunit alpha [K11824]
* AP2B1 (121472909): AP-2 complex subunit beta-1 [K11825]
* AP2M1 (121477447): AP-2 complex subunit mu-1 [K11826]
* AP2S1 (121476319): AP-2 complex subunit sigma-1 [K11827]
* USP8 (121476265): ubiquitin carboxyl-terminal hydrolase 8 [K11839; EC 3.4.19.12]
* STAMBP (121491536): STAM-binding protein isoform X1 [K11866; EC 3.4.19.12]
* RNF41 (121491692): E3 ubiquitin-protein ligase NRDP1 [K11981; EC 2.3.2.27]
* HGS (121473312): hepatocyte growth factor-regulated tyrosine kinase substrate [K12182]
* TSG101 (121476033): ESCRT-I complex subunit TSG101 [K12183]
* VPS28 (121498724): ESCRT-I complex subunit VPS28 [K12184]
* VPS37B (121475402): ESCRT-I complex subunit VPS37 [K12185]
* VPS37D (121486289): ESCRT-I complex subunit VPS37 [K12185]
* VPS37A (121489719): ESCRT-I complex subunit VPS37 [K12185]
* VPS37C (121501805): ESCRT-I complex subunit VPS37 [K12185]
* MVB12B (121472884): ESCRT-I complex subunit MVB12 [K12186]
* MVB12A (121496272): ESCRT-I complex subunit MVB12 [K12186]
* SNF8 (121473172): ESCRT-II complex subunit VPS22 [K12188]
* VPS25 (121473327): ESCRT-II complex subunit VPS25 [K12189]
* VPS36 (121497262): ESCRT-II complex subunit VPS36 [K12190]
* CHMP2A (121484187): charged multivesicular body protein 2A [K12191]
* CHMP2B (121479309): charged multivesicular body protein 2b isoform X1 [K12192]
* 121490833: charged multivesicular body protein 3 [K12193]
* CHMP4B (121478341): charged multivesicular body protein 4A/B [K12194]
* CHMP4A (121492988): charged multivesicular body protein 4A/B [K12194]
* CHMP6 (121473880): charged multivesicular body protein 6 [K12195]
* VPS4B (121481833): vacuolar protein-sorting-associated protein 4 [K12196]
* VPS4A (121500326): vacuolar protein-sorting-associated protein 4 [K12196]
* CHMP1B (121489282): charged multivesicular body protein 1 [K12197]
* CHMP1A (121500307): charged multivesicular body protein 1 [K12197]
* CHMP5 (121494711): charged multivesicular body protein 5 [K12198]
* VTA1 (121485148): vacuolar protein sorting-associated protein VTA1 [K12199]
* PDCD6IP (121478756): programmed cell death 6-interacting protein [K12200]
* EHD2 (121481549): EH domain-containing protein 2 [K12469]
* SH3KBP1 (121482233): SH3 domain-containing kinase-binding protein 1 [K12470]
* EPN3 (121474127): epsin [K12471]
* EPN1 (121485017): epsin [K12471]
* EPN2 (121499769): epsin [K12471]
* EPS15 (121481202): epidermal growth factor receptor substrate 15 [K12472]
* EPS15L1 (121494715): epidermal growth factor receptor substrate 15 [K12472]
* LDLR (121495036): low-density lipoprotein receptor [K12473]
* LDLRAP1 (121496603): low density lipoprotein receptor adapter protein 1 [K12474]
* DAB2 (121487830): disabled homolog 2 [K12475]
* EHD4 (121484236): EH domain-containing protein 4 [K12477]
* EEA1 (121481098): early endosome antigen 1 [K12478]
* VPS45 (121490836): vacuolar protein sorting-associated protein 45 [K12479]
* RBSN (121495324): rabenosyn-5 [K12481]
* RUFY2 (121488292): RUN and FYVE domain-containing protein 1/2 [K12482]
* RUFY1 (121494482): RUN and FYVE domain-containing protein 1/2 [K12482]
* EHD1 (121471436): EH domain-containing protein 1 [K12483]
* RAB11FIP2 (121484504): Rab11 family-interacting protein 1/2/5 [K12484]
* RAB11FIP1 (121489674): Rab11 family-interacting protein 1/2/5 [K12484]
* RAB11FIP5 (121491611): Rab11 family-interacting protein 1/2/5 [K12484]
* RAB11FIP4 (121473079): Rab11 family-interacting protein 3/4 [K12485]
* RAB11FIP3 (121486728): Rab11 family-interacting protein 3/4 [K12485]
* SMAP2 (121481322): stromal membrane-associated protein [K12486]
* SMAP1 (121484189): stromal membrane-associated protein [K12486]
* GIT2 (121475507): G protein-coupled receptor kinase interactor 2 [K12487]
* ASAP2 (121490592): Arf-GAP with SH3 domain, ANK repeat and PH domain-containing protein [K12488]
* ASAP3 (121497495): Arf-GAP with SH3 domain, ANK repeat and PH domain-containing protein [K12488]
* ASAP1 (121499101): Arf-GAP with SH3 domain, ANK repeat and PH domain-containing protein [K12488]
* ACAP1 (121499478): Arf-GAP with coiled-coil, ANK repeat and PH domain-containing protein [K12489]
* ACAP2 (121499535): Arf-GAP with coiled-coil, ANK repeat and PH domain-containing protein [K12489]
* ACAP3 (121499808): Arf-GAP with coiled-coil, ANK repeat and PH domain-containing protein [K12489]
* ARAP3 (121497329): arf-GAP with Rho-GAP domain, ANK repeat and PH domain-containing protein 3 isoform X1 [K12490]
* AGAP3 (121489307): Arf-GAP with GTPase, ANK repeat and PH domain-containing protein 1/3/4/5/6/9/11 [K12491]
* AGAP1 (121497199): Arf-GAP with GTPase, ANK repeat and PH domain-containing protein 1/3/4/5/6/9/11 [K12491]
* ARFGAP1 (121478285): ADP-ribosylation factor GTPase-activating protein 1 [K12492]
* ARFGAP2 (121472217): ADP-ribosylation factor GTPase-activating protein 2/3 [K12493]
* ARFGAP3 (121491571): ADP-ribosylation factor GTPase-activating protein 2/3 [K12493]
* PSD (121484136): PH and SEC7 domain-containing protein [K12494]
* PSD3 (121489834): PH and SEC7 domain-containing protein [K12494]
* PSD4 (121491227): PH and SEC7 domain-containing protein [K12494]
* PSD2 (121496775): PH and SEC7 domain-containing protein [K12494]
* IQSEC3 (121479629): IQ motif and SEC7 domain-containing protein [K12495]
* IQSEC2 (121483262): IQ motif and SEC7 domain-containing protein [K12495]
* IQSEC1 (121494758): IQ motif and SEC7 domain-containing protein [K12495]
* BIN1 (121481942): amphiphysin [K12562]
* AMPH (121501303): amphiphysin [K12562]
* CAV2 (121474665): caveolin 2 [K12958]
* CAV3 (121496241): caveolin 3 [K12959]
* NEDD4L (121481848): E3 ubiquitin-protein ligase NEDD4-like isoform X1 [K13305; EC 2.3.2.26]
* PIP5KL1 (121472741): phosphatidylinositol 4-phosphate 5-kinase-like protein 1 isoform X1 [K13712; EC 2.7.1.68]
* CHMP7 (121498061): charged multivesicular body protein 7 [K15053]
* ACTR2 (121491241): actin-related protein 2 isoform X1 [K17260]
* AGAP2 (121490699): Arf-GAP with GTPase, ANK repeat and PH domain-containing protein 2 [K17848]
* SNX1 (121484934): sorting nexin-1/2 [K17917]
* SNX2 (121494955): sorting nexin-1/2 [K17917]
* SNX3 (121478353): sorting nexin-3/12 [K17918]
* 121491074: sorting nexin-3/12 [K17918]
* SNX4 (121495685): sorting nexin-4 [K17919]
* SNX32 (121471288): sorting nexin-5/6/32 [K17920]
* SNX5 (121477988): sorting nexin-5/6/32 [K17920]
* SNX6 (121493348): sorting nexin-5/6/32 [K17920]
* ARAP1 (121476297): Arf-GAP with Rho-GAP domain, ANK repeat and PH domain-containing protein 1 [K18439]
* ARAP2 (121489879): Arf-GAP with Rho-GAP domain, ANK repeat and PH domain-containing protein 2 [K18440]
* CYTH1 (121472996): cytohesin [K18441]
* CYTH2 (121485600): cytohesin [K18441]
* CYTH3 (121486905): cytohesin [K18441]
* CYTH4 (121492082): cytohesin [K18441]
* ARFGEF2 (121477998): brefeldin A-inhibited guanine nucleotide-exchange protein [K18442]
* ARFGEF1 (121498904): brefeldin A-inhibited guanine nucleotide-exchange protein [K18442]
* GBF1 (121483544): Golgi-specific brefeldin A-resistance guanine nucleotide exchange factor 1 [K18443]
* WASHC1 (121479930): WASH complex subunit 1 [K18461]
* WASHC2A (121483990): WASH complex subunit 2 [K18462]
* WASHC3 (121481532): WASH complex subunit 3 [K18463]
* 121483441: WASH complex subunit 3 [K18463]
* WASHC5 (121498477): WASH complex subunit 5 [K18464]
* WASHC4 (121490454): WASH complex subunit 4 [K18465]
* VPS26A (121487259): vacuolar protein sorting-associated protein 26A/B [K18466]
* VPS26B (121499359): vacuolar protein sorting-associated protein 26A/B [K18466]
* VPS29 (121475408): vacuolar protein sorting-associated protein 29 [K18467]
* 121475739: vacuolar protein sorting-associated protein 29 [K18467]
* VPS35 (121481271): vacuolar protein sorting-associated protein 35 [K18468]
* ACTR3 (121481959): actin-related protein 3 [K18584]
* ACTR3B (121489546): actin-related protein 3B isoform X1 [K18584]
* PRKCZ (121499817): protein kinase C zeta type [K18952; EC 2.7.11.13]
* SPART (121497350): spartin [K19366]
* SPG21 (121485584): maspardin [K19367]
* ZFYVE27 (121484968): protrudin [K19368]
* WIPF1 (121471911): WAS/WASL-interacting protein [K19475]
* WIPF2 (121473990): WAS/WASL-interacting protein [K19475]
* WIPF3 (121475061): WAS/WASL-interacting protein [K19475]
* IST1 (121499693): vacuolar protein sorting-associated protein IST1 [K19476]
* SH3GLB2 (121473425): endophilin-B2 [K21269]
* CBLB (121488606): E3 ubiquitin-protein ligase CBL-B isoform X1 [K22517; EC 2.3.2.27]
* CBLC (121485715): E3 ubiquitin-protein ligase CBL-C isoform X1 [K22518; EC 2.3.2.27]
* DNM2 (121494356): dynamin-2 isoform X1 [K23484; EC 3.6.5.5]
* SMAD3 (121482745): mothers against decapentaplegic homolog 3 isoform X1 [K23605]
* WASL (121474530): neural Wiskott-Aldrich syndrome protein [K23612]
* CHMP4C (121499160): charged multivesicular body protein 4C [K24782]

Name of this pathway: Endocytosis - Vulpes lagopus (Arctic fox)
KEGG pathway vlg04144
Class: Cellular Processes > Transport and catabolism
